# Protein homeostasis > ubiquitin-proteasome system > ubiquitin-fold protein deconjugation > ubiquitin deconjugation > UCH deubiquitinase activities

Organism: Micromonas commoda
Source: MapMan bin assignment (PLAZA 5.0)

Protein homeostasis > ubiquitin-proteasome system > ubiquitin-fold protein deconjugation > ubiquitin deconjugation > UCH deubiquitinase activities > deubiquitinase (UCH1/2) (1):
- MCO05G543

Protein homeostasis > ubiquitin-proteasome system > ubiquitin-fold protein deconjugation > ubiquitin deconjugation > UCH deubiquitinase activities > deubiquitinase (UCH3) (1):
MCO01G147

Identifier: 19.2.3.1.3
Parent bin: Protein homeostasis > ubiquitin-proteasome system > ubiquitin-fold protein deconjugation > ubiquitin deconjugation
Child terms with annotated genes: Protein homeostasis > ubiquitin-proteasome system > ubiquitin-fold protein deconjugation > ubiquitin deconjugation > UCH deubiquitinase activities > deubiquitinase (UCH1/2) (1); Protein homeostasis > ubiquitin-proteasome system > ubiquitin-fold protein deconjugation > ubiquitin deconjugation > UCH deubiquitinase activities > deubiquitinase (UCH3) (1)
